Assembly of pre-replication complex

Organism: Triticum aestivum
Source: Plant Reactome R-TAE-9640882

Inferred computationally, by protein orthology, from the curated rice pathway; names of forms and residue numbers follow that pathway's proteins.

Parent pathway: G1/S transition

Steps (the source gives no order; links and order are inferred where one step's product is used by another):

1. Binding of ORC at replication origin
ATP + ORC1-6 + origin of replication -> Origin of replication:ORC1-6
Location: nucleoplasm
Where:
  ORC1-6 = complex of Homologues of ORC1, Homologues of ORC2, Homologues of ORC3, Homologues of ORC4, Homologues of ORC5, Homologues of ORC6
  Homologues of ORC1 = any of TraesCS7D02G153500, TraesCS7B02G055600, LOC123148899
  Homologues of ORC2 = any of LOC123098701, LOC123081516, LOC123093423
  Homologues of ORC3 = any of LOC123150174, TraesCS7D02G215600, LOC123156523
  Homologues of ORC4 = any of TraesCS3B02G298900, LOC123078959, LOC123061857
  Homologues of ORC5 = any of LOC123117008, TraesCS5D02G406700, LOC123105099
  Homologues of ORC6 = any of LOC123040940, LOC123103849, TraesCS5D02G230600, LOC123184954, LOC123116220
  Origin of replication:ORC1-6 = complex of ORC1-6, origin of replication
Leads to: step 2

2. Recruitment of Cdc6 and CDT1
Homologues of CDT1 + Homologues of CDC6 + Origin of replication:ORC1-6 -> ORC:origin:CDT1:Cdc6
Location: nucleoplasm
Where:
  Homologues of CDT1 = any of TraesCS2D02G023500, LOC123186978, LOC123051041, LOC123043135
  Homologues of CDC6 = any of LOC123062640, TraesCS3B02G400900, TraesCS3D02G362000
  ORC:origin:CDT1:Cdc6 = complex of Homologues of CDT1, Homologues of CDC6, Origin of replication:ORC1-6
Leads to: step 3

3. Loading of MCM2-7
MCM2-7 + ATP + ORC:origin:CDT1:Cdc6 -> ADP + Pre-RC + Homologues of CDT1
Location: nucleoplasm
Where:
  MCM2-7 = complex of Homologues of MCM2, Homologues of MCM3, Homologues of MCM4, Homologues of MCM5, Homologues of MCM6, Homologues of MCM7
  Homologues of MCM2 = any of TraesCS1B02G274600, LOC543455, TraesCS1D02G264100
  Homologues of MCM3 = any of LOC123060052, LOC123182365, LOC123136958
  Homologues of MCM4 = any of LOC123061267, LOC123078336, LOC123069799
  Homologues of MCM5 = any of LOC123139149, TraesCS6D02G344100, TraesCS6A02G360600
  Homologues of MCM6 = any of LOC123116378, TraesCS1D02G125300, TraesCS1A02G129400
  Homologues of MCM7 = any of LOC123119761, LOC123110760
  Pre-RC = complex of 2 MCM2-7, ORC1-6, Homologues of CDC6
Leads to: step 2
Leads on, in another pathway, to: Displacement of CDC6 from pre-replication complex (in Activation of pre-replication complex); MCM2-7 mediated fork unwinding (in DNA replication Initiation)

Participating genes (44): LOC123040940, LOC123043135, LOC123051041, LOC123060052, LOC123061267, LOC123061857, LOC123062640, LOC123069799, LOC123078336, LOC123078959, LOC123081516, LOC123093423, LOC123098701, LOC123103849, LOC123105099, LOC123110760, LOC123116220, LOC123116378, LOC123117008, LOC123119761, LOC123136958, LOC123139149, LOC123148899, LOC123150174, LOC123156523, LOC123182365, LOC123184954, LOC123186978, LOC543455, TraesCS1A02G129400, TraesCS1B02G274600, TraesCS1D02G125300, TraesCS1D02G264100, TraesCS2D02G023500, TraesCS3B02G298900, TraesCS3B02G400900, TraesCS3D02G362000, TraesCS5D02G230600, TraesCS5D02G406700, TraesCS6A02G360600, TraesCS6D02G344100, TraesCS7B02G055600, TraesCS7D02G153500, TraesCS7D02G215600